Galactose metabolism in Rubrivivax albus

Class: Carbohydrate metabolism. Proteins placed by automatic annotation (unreviewed entries).

Member: UDP-glucose--hexose-1-phosphate uridylyltransferase (EC 2.7.7.12). Genes: ENE75_20320 (A0A437JRC1)
  alpha-D-galactose 1-phosphate + UDP-alpha-D-glucose = alpha-D-glucose 1-phosphate + UDP-alpha-D-galactose [RHEA:13989]
Member: UDP-glucose 4-epimerase (EC 5.1.3.2). Genes: galE (ENE75_02010, A0A437K052)
  UDP-alpha-D-glucose = UDP-alpha-D-galactose [RHEA:22168]
